Cell wall organisation > hemicellulose > xylan
Physcomitrium patens, MapMan bin assignment (MapMan store resource 542)

Identifier: 21.2.2
Parent bin: Cell wall organisation > hemicellulose
Child terms with annotated genes: Cell wall organisation > hemicellulose > xylan > biosynthesis (16); Cell wall organisation > hemicellulose > xylan > modification and degradation (6)

Cell wall organisation > hemicellulose > xylan > biosynthesis (16):
- pp3c15_16210v3.1
- pp3c9_16190v3.1
- pp3c4_17130v3.1
- pp3c13_8430v3.1
- pp3c2_18670v3.1
- pp3c18_10000v3.1
- pp3c16_25090v3.1
- pp3c25_14930v3.1
- pp3c3_3400v3.1
- pp3c13_20430v3.1
- pp3c3_17750v3.1
- pp3c2_6740v3.1
- pp3c26_8080v3.1
- pp3c1_28970v3.1
- pp3c3_26470v3.1
- pp3c5_28420v3.1

Cell wall organisation > hemicellulose > xylan > modification and degradation (6):
- pp3c3_9750v3.1
- pp3c13_11920v3.1
- pp3c13_11924v3.1
- pp3c26_14520v3.1
- pp3c22_10270v3.1
- pp3c18_7680v3.1
